Heme O biosynthesis in Garicola koreensis

Class: Porphyrin-containing compound metabolism. Proteins placed by automatic annotation (unreviewed entries).

Sub-pathway: heme O from protoheme
Step 1 of 1: heme o synthase (EC 2.5.1.141). Genes: ctaB (FHX47_000474, A0A7W5TNU8)
  heme b + (2E,6E)-farnesyl diphosphate + H2O = Fe(II)-heme o + diphosphate [RHEA:28070]
